IRF9
Organism: Homo sapiens
Evidence: text mining, prediction, high-throughput screens or automatic expansion of pathway diagrams; not curated as such by hand
Identifier: Q00978
Protein name: Interferon regulatory factor 9

Text-mined or predicted regulation:
- CEBPB (CCAAT/enhancer-binding protein beta) induces transcription of IRF9 [ExTRI, FANTOM4, GEREDB, DoRothEA confidence D; PMID 11004486, 11312260]
- GLI2 (Transcription activator GLI2) represses transcription of IRF9 [TFactS, DoRothEA confidence D; PMID 14691458]
- IRF3 (Interferon regulatory factor 3) induces transcription of IRF9 [ExTRI; PMID 23916490]
- IRF9 (Interferon regulatory factor 9) induces transcription of IRF9 [ExTRI, ReMap, DoRothEA confidence D; PMID 23916490]
- KLF6 (Krueppel-like factor 6) induces transcription of IRF9 [ExTRI; PMID 16318580]
- STAT2 (Signal transducer and activator of transcription 2) induces transcription of IRF9 [ARACNe-GTEx, ENCODE-proximal, ExTRI, ReMap, DoRothEA confidence C; PMID 23916490]
- Transcription factors without a cited paper, each regulates transcription of IRF9: ATF3, EP300, RAD21, USF1 [ENCODE-proximal]; CTCF [ENCODE-proximal, PAZAR, DoRothEA confidence D]; HNF4A, MITF [PAZAR, DoRothEA confidence D]; STAT3 [ENCODE-proximal, IntAct, DoRothEA confidence D]